Gluconeogenesis in Kosmotoga olearia TBF 19.5.1

Genome GCF_000023325.1 (Thermotogota); 3 of 6 orthologous groups present.

- PpsA, Phosphoenolpyruvate synthase/pyruvate phosphate dikinase (COG0574; EC 2.7.9.1;EC 2.7.9.2): KOLE_RS08810 (WP_015869073.1, 882 aa)
  pyruvate + phosphate + ATP = phosphoenolpyruvate + AMP + diphosphate + H(+); pyruvate + ATP + H2O = phosphoenolpyruvate + AMP + phosphate + 2 H(+)
- PckA, Phosphoenolpyruvate carboxykinase, ATP-dependent (COG1866; EC 4.1.1.49): KOLE_RS04275 (WP_015868219.1, 551 aa)
  oxaloacetate + ATP = phosphoenolpyruvate + ADP + CO2
- SuhB, Archaeal fructose-1,6-bisphosphatase (COG0483; EC 3.1.3.11): KOLE_RS00865 (WP_012744681.1, 257 aa), KOLE_RS07220 (WP_015868775.1, 258 aa), KOLE_RS10835 (WP_015869462.1, 260 aa)
  beta-D-fructose 1,6-bisphosphate + H2O = beta-D-fructose 6-phosphate + phosphate
Not found in this genome: PckG (COG1274), Fbp (COG0158), FbpC (COG3855)
